A KEGG organism pathway
Organism: Robiginitalea rubriflava IMCC43444
Projected from a reference pathway through KEGG orthologs, so not all of it need apply to this organism.
Only part of this genome's gene assignments is listed here.

[Reactions]
Sulfate <=> Adenylyl sulfate. ATP + Sulfate <=> Diphosphate + Adenylyl sulfate (R00529, EC 2.7.7.4). Catalysed by sulfate adenylyltransferase subunit 2: cysD (ACT6NU_02620).

This pathway is Sulfur metabolism - Robiginitalea rubriflava IMCC43444.
KEGG pathway rrv00920
Class: Metabolism > Energy metabolism
